MapMan bin: Coenzyme metabolism > chlorophyll metabolism > chlorophyll biosynthesis > de novo phytyl-diphosphate biosynthesis > geranylgeranyl reductase (CHLP)
Species: Panicum hallii
Database: MapMan bin assignment (PLAZA 5.0)
Identifier: 7.13.1.8.1
Parent bin: Coenzyme metabolism > chlorophyll metabolism > chlorophyll biosynthesis > de novo phytyl-diphosphate biosynthesis

Genes assigned to this bin (2):
- Pahal.1G381100
- Pahal.5G421000
